A KEGG organism pathway
Organism: Pipistrellus kuhlii (Kuhl's pipistrelle) (Eukaryotes > Animals > Mammals > Chiroptera)
Genes are placed on KEGG's reference pathway by orthology. The organism may not use every step.

## Interactions and regulation (reference wiring, genes placed by orthology)
* Key: -> activation, -| inhibition, => induced expression, =| repressed expression, --- binding, -+- dissociation, ..> indirect effect, -/- lost interaction, ... state change.
* Tetrahydrobiopterin is linked to NOS3 (relation type not given)
* NOS3 -> Nitric oxide
* Heparan sulfate/Chondroitin sulfate/Hyaluronate --- GPC1/SDC1/SDC4
* GPC1/SDC1/SDC4 -> the complex of NOS3 + CAV1/CAV2/CAV3 + CALM3 group (CALM3, CALM1, CALM2, CALML4, CALML5, 118718374 [CALM], 118731877 [CALM]) + HSP90AA1/HSP90AB1/HSP90B1 (indirect effect)
* Calcium cation -> NOS3 (indirect effect)
* KEAP1 -+- NFE2L2
* NFE2L2 => HMOX1; GSTA4 group (GSTA4, MGST2, GSTO2, GSTO1, MGST3, GSTM3, GSTM4, MGST1, GSTP1, 118705403 [GST], 118705404 [GST], 118705405 [GST], 118705446 [GST], 118705999 [GST], 118710421 [GST], 118710422 [GST], 118710423 [GST], 118710426 [GST], 118727110 [GST]); NQO1; SQSTM1; TXN/TXN2; NOS3; NPPC; ASS1; THBD; PLAT
* PECAM1 -> PIK3CB group (PIK3CB, PIK3CA, PIK3CD, PIK3R1, PIK3R2, 118722550 [PIK3R1_2_3]) (indirect effect)
* PIK3CB group -> AKT2/AKT1/AKT3; ITGA2B/ITGAV/ITGB3 (indirect effect)
* AKT2/AKT1/AKT3 -> NOS3 (phosphorylation)
* ITGA2B/ITGAV/ITGB3 -> SRC
* SRC -> PTK2 (phosphorylation)
* PTK2 -> AKT2/AKT1/AKT3 (indirect effect)
* PTK2 -> ARHGEF2
* ARHGEF2 -> RHOA/118703292 [RHOA]/118715172 [RHOA]
* RHOA/118703292 [RHOA]/118715172 [RHOA] -> ACTG1/ACTB
* the complex of CDH5 + KDR + CTNNB1 -> PRKAA1/PRKAA2; PIK3CB group (indirect effect)
* MAP2K5 -> MAPK7 (phosphorylation)
* MAPK7 -> NFE2L2 (phosphorylation)
* MEF2A/MEF2C => KLF2/KLF18
* KLF2/KLF18 => HMOX1; GSTA4 group; NQO1; SQSTM1; TXN/TXN2; NOS3; NPPC; ASS1; THBD; PLAT
* KLF2/KLF18 --- NFKB1/RELA
* NFKB1/RELA => MMP2/MMP9; CTSL group (CTSL, 118706133 [CTSL], 118708937 [CTSL], 118732211 [CTSL], 118732242 [CTSL]); 118728099 [CCL2]/118728100 [CCL2]; VCAM1; ICAM1; SELE; TNF; IL1A/IL1B; IFNG; PDGFA/PDGFB; EDN1; VEGFA
* NFE2L2 -> DUSP1 (indirect effect)
* DUSP1 -| MAPK9/MAPK10/MAPK8; MAPK13 group (MAPK13, MAPK14, MAPK12, MAPK11) (phosphorylation)
* MAPK13 group -> FOS/JUN (phosphorylation)
* FOS/JUN => MMP2/MMP9; CTSL group; 118728099 [CCL2]/118728100 [CCL2]; VCAM1; ICAM1; SELE; TNF; IL1A/IL1B; IFNG; PDGFA/PDGFB; EDN1; VEGFA
* MAPK9/MAPK10/MAPK8 -> FOS/JUN (phosphorylation)
* the complex of CDH5 + PECAM1 + KDR -> ITGAV/ITGB3 (indirect effect)
* ITGAV/ITGB3 -> NFKB1/RELA (indirect effect)
* TNFRSF1A -> MAP3K7; MAP3K5 (indirect effect)
* MAP3K7 -> IKBKG/CHUK/IKBKB (phosphorylation)
* IKBKG/CHUK/IKBKB -> NFKB1/RELA (indirect effect)
* MAP3K5 -> MAP2K4/MAP2K7; MAP2K4/MAP2K6 (phosphorylation)
* MAP2K4/MAP2K6 -> MAPK13 group (phosphorylation)
* MAP2K4/MAP2K7 -> MAPK9/MAPK10/MAPK8 (phosphorylation)
* IL1R1/IL1R2 -> MAP3K7; MAP3K5 (indirect effect)
* TP53 --- SUMO2 group (SUMO2, SUMO1, 118714076 [SUMO], 118715796 [SUMO], 118723238 [SUMO], 118730805 [SUMO])
* BMP4 -> BMPR2 group (BMPR2, ACVR2A, ACVR2B, ACVR1, BMPR1A, BMPR1B)
* BMPR2 group -> the complex of NOX1 + 118720692 [CYBA] + NCF1 + NCF2 + RAC1/RAC2/RAC3 (indirect effect)
* the complex of NOX1 + 118720692 [CYBA] + NCF1 + NCF2 + RAC1/RAC2/RAC3 -> Superoxide (indirect effect)
* Peroxynitrite -> PRKCZ (indirect effect)
* PRKCZ -| MAPK7 (phosphorylation)
* PRKCZ --- PIAS4
* the complex of PIAS4 + PRKCZ -> the complex of TP53 + SUMO2 group
* TP53 -| BCL2 (indirect effect)

## Genes
* NQO1 (118720906): NAD(P)H dehydrogenase [quinone] 1 [K00355; EC 1.6.5.2]
* HMOX1 (118730696): heme oxygenase 1 isoform X1 [K00510; EC 1.14.14.18]
* 118705403: glutathione S-transferase A2 [K00799; EC 2.5.1.18]
* 118705404: glutathione S-transferase A2-like [K00799; EC 2.5.1.18]
* 118705405: glutathione S-transferase A2-like [K00799; EC 2.5.1.18]
* GSTA4 (118705445): glutathione S-transferase A4 [K00799; EC 2.5.1.18]
* 118705446: glutathione S-transferase alpha-4-like [K00799; EC 2.5.1.18]
* 118705999: glutathione S-transferase A2-like [K00799; EC 2.5.1.18]
* 118710421: glutathione S-transferase theta-2B-like [K00799; EC 2.5.1.18]
* 118710422: glutathione S-transferase theta-1-like [K00799; EC 2.5.1.18]
* 118710423: glutathione S-transferase theta-3-like [K00799; EC 2.5.1.18]
* 118710426: glutathione S-transferase theta-4-like [K00799; EC 2.5.1.18]
* MGST2 (118711614): microsomal glutathione S-transferase 2 isoform X1 [K00799; EC 2.5.1.18]
* GSTO2 (118719452): glutathione S-transferase omega-2 [K00799; EC 2.5.1.18]
* GSTO1 (118719453): glutathione S-transferase omega-1 [K00799; EC 2.5.1.18]
* MGST3 (118721747): microsomal glutathione S-transferase 3 [K00799; EC 2.5.1.18]
* GSTM3 (118727108): glutathione S-transferase Mu 3 [K00799; EC 2.5.1.18]
* 118727110: glutathione S-transferase Mu 1-like [K00799; EC 2.5.1.18]
* GSTM4 (118727111): glutathione S-transferase Mu 4 [K00799; EC 2.5.1.18]
* MGST1 (118729459): microsomal glutathione S-transferase 1 [K00799; EC 2.5.1.18]
* PIK3CB (118715291): phosphatidylinositol 4,5-bisphosphate 3-kinase catalytic subunit beta isoform isoform X1 [K00922; EC 2.7.1.153]
* PIK3CA (118722506): phosphatidylinositol 4,5-bisphosphate 3-kinase catalytic subunit alpha isoform isoform X1 [K00922; EC 2.7.1.153]
* PIK3CD (118731984): phosphatidylinositol 4,5-bisphosphate 3-kinase catalytic subunit delta isoform isoform X1 [K00922; EC 2.7.1.153]
* PLAT (118730564): tissue-type plasminogen activator [K01343; EC 3.4.21.68]
* 118706133: LOW QUALITY PROTEIN: cathepsin L1-like [K01365; EC 3.4.22.15]
* 118708937: LOW QUALITY PROTEIN: cathepsin L1-like [K01365; EC 3.4.22.15]
* CTSL (118716426): cathepsin L1 [K01365; EC 3.4.22.15]
* 118732211: cathepsin L1 isoform X1 [K01365; EC 3.4.22.15]
* 118732242: cathepsin L1-like [K01365; EC 3.4.22.15]
* MMP2 (118720617): 72 kDa type IV collagenase [K01398; EC 3.4.24.24]
* MMP9 (118707740): matrix metalloproteinase-9 [K01403; EC 3.4.24.35]
* ASS1 (118706639): argininosuccinate synthase [K01940; EC 6.3.4.5]
* CTNNB1 (118715524): catenin beta-1 isoform X1 [K02105]
* BCL2 (118707440): apoptosis regulator Bcl-2 isoform X1 [K02161]
* CALM3 (118706794): calmodulin-3 [K02183]
* CALM1 (118713873): calmodulin-1 isoform X1 [K02183]
* CALM2 (118717332): calmodulin-2 [K02183]
* 118718374: calmodulin-1-like [K02183]
* CALML4 (118719006): calmodulin-like protein 4 isoform X1 [K02183]
* 118731877: calmodulin-like protein 3 [K02183]
* CALML5 (118731882): calmodulin-like protein 5 [K02183]
* NFKB1 (118703354): nuclear factor NF-kappa-B p105 subunit isoform X1 [K02580]
* PIK3R1 (118703803): phosphatidylinositol 3-kinase regulatory subunit alpha isoform X1 [K02649]
* 118722550: phosphatidylinositol 3-kinase regulatory subunit gamma [K02649]
* PIK3R2 (118725879): phosphatidylinositol 3-kinase regulatory subunit beta isoform X1 [K02649]
* TNF (118716986): tumor necrosis factor [K03156]
* TNFRSF1A (118728672): tumor necrosis factor receptor superfamily member 1A [K03158]
* TXN (118716184): thioredoxin [K03671]
* TXN2 (118728735): thioredoxin [K03671]
* THBD (118707756): thrombomodulin [K03907]
* HSP90AA1 (118704249): heat shock protein HSP 90-alpha [K04079]
* HSP90AB1 (118706185): heat shock protein HSP 90-beta [K04079]
* PDGFA (118715966): platelet-derived growth factor subunit A isoform X1 [K04359]
* FOS (118715156): proto-oncogene c-Fos [K04379]
* IL1A (118717645): interleukin-1 alpha [K04383]
* IL1R1 (118727943): interleukin 1 receptor type I [K04386]
* IL1R2 (118727965): interleukin-1 receptor type 2 isoform X1 [K04387]
* RAC1 (118710908): ras-related C3 botulinum toxin substrate 1 isoform X1 [K04392]
* MAP3K5 (118705482): mitogen-activated protein kinase kinase kinase 5 isoform X1 [K04426; EC 2.7.11.25]
* MAP3K7 (118705284): mitogen-activated protein kinase kinase kinase 7 isoform X1 [K04427; EC 2.7.11.25]
* MAP2K4 (118726732): dual specificity mitogen-activated protein kinase kinase 4 isoform X1 [K04430; EC 2.7.12.2]
* MAP2K7 (118725973): dual specificity mitogen-activated protein kinase kinase 7 isoform X1 [K04431; EC 2.7.12.2]
* MAP2K6 (118702109): dual specificity mitogen-activated protein kinase kinase 6 isoform X1 [K04433; EC 2.7.12.2]
* MAPK9 (118725940): mitogen-activated protein kinase 9 isoform X1 [K04440; EC 2.7.11.24]
* MAPK10 (118728660): mitogen-activated protein kinase 10 isoform X1 [K04440; EC 2.7.11.24]
* MAPK8 (118732117): mitogen-activated protein kinase 8 isoform X1 [K04440; EC 2.7.11.24]
* MAPK13 (118705126): mitogen-activated protein kinase 13 [K04441; EC 2.7.11.24]
* MAPK14 (118705127): mitogen-activated protein kinase 14 isoform X1 [K04441; EC 2.7.11.24]
* MAPK12 (118714740): mitogen-activated protein kinase 12 [K04441; EC 2.7.11.24]
* MAPK11 (118714741): mitogen-activated protein kinase 11 isoform X1 [K04441; EC 2.7.11.24]
* JUN (118722794): transcription factor AP-1 [K04448]
* TP53 (118726809): cellular tumor antigen p53 [K04451]
* MEF2C (118702809): myocyte-specific enhancer factor 2C isoform X1 [K04454]
* AKT2 (118702383): RAC-beta serine/threonine-protein kinase [K04456; EC 2.7.11.1]
* AKT1 (118714856): RAC-alpha serine/threonine-protein kinase isoform X1 [K04456; EC 2.7.11.1]
* AKT3 (118727672): RAC-gamma serine/threonine-protein kinase isoform X1 [K04456; EC 2.7.11.1]
* MAP2K5 (118718897): dual specificity mitogen-activated protein kinase kinase 5 isoform X1 [K04463; EC 2.7.12.2]
* MAPK7 (118726794): mitogen-activated protein kinase 7 isoform X1 [K04464; EC 2.7.11.24]
* CHUK (118719404): inhibitor of nuclear factor kappa-B kinase subunit alpha isoform X1 [K04467; EC 2.7.11.10]
* 118703292: transforming protein RhoA-like [K04513]
* 118715172: transforming protein RhoA-like isoform X1 [K04513]
* RHOA (118715673): transforming protein RhoA [K04513]
* IL1B (118717646): interleukin-1 beta isoform X1 [K04519]
* BMP4 (118718012): bone morphogenetic protein 4 [K04662]
* ACVR2A (118709272): activin receptor type-2A isoform X1 [K04670; EC 2.7.11.30]
* BMPR2 (118709938): bone morphogenetic protein receptor type-2 isoform X1 [K04671; EC 2.7.11.30]
* BMPR1A (118732143): bone morphogenetic protein receptor type-1A [K04673; EC 2.7.11.30]
* ACVR1 (118709106): activin receptor type-1 isoform X1 [K04675; EC 2.7.11.30]
* IFNG (118729249): interferon gamma [K04687]
* RELA (118706879): transcription factor p65 isoform X1 [K04735]
* 118725629: transient receptor potential cation channel subfamily V member 4 [K04973]
* KDR (118706596): vascular endothelial growth factor receptor 2 isoform X1 [K05098; EC 2.7.10.1]
* VEGFA (118706007): vascular endothelial growth factor A [K05448]
* NFE2L2 (118709719): nuclear factor erythroid 2-related factor 2 isoform X1 [K05638]
* ACTG1 (118704529): actin, cytoplasmic 2 [K05692]
* ACTB (118710780): actin, cytoplasmic 1 [K05692]
* SRC (118707487): proto-oncogene tyrosine-protein kinase Src isoform X1 [K05704; EC 2.7.10.2]
* PTK2 (118718637): focal adhesion kinase 1 isoform X1 [K05725; EC 2.7.10.2]
* SDC1 (118717075): syndecan 1 [K06257]
* CAV1 (118711643): caveolin 1 [K06278]
* PECAM1 (118726332): platelet/endothelial cell adhesion molecule [K06471]
* ITGA2B (118726634): integrin alpha 2B [K06476]
* ITGAV (118718755): integrin alpha-V [K06487]
* ICAM1 (118731218): intercellular adhesion molecule 1 [K06490]
* ITGB3 (118726386): integrin beta-3 isoform X1 [K06493]
* SELE (118721658): selectin, endothelial cell [K06494]
* VCAM1 (118727448): vascular cell adhesion molecule 1 [K06527]
* CDH5 (118720608): cadherin 5, type 2, VE-cadherin [K06533]
* PRKAA1 (118703868): 5'-AMP-activated protein kinase catalytic subunit alpha-1 isoform X1 [K07198; EC 2.7.11.31]
* PRKAA2 (118722747): 5'-AMP-activated protein kinase catalytic subunit alpha-2 isoform X1 [K07198; EC 2.7.11.31]
* IKBKB (118728482): inhibitor of nuclear factor kappa-B kinase subunit beta isoform X1 [K07209; EC 2.7.11.10]
* IKBKG (118706407): NF-kappa-B essential modulator isoform X1 [K07210]
* RAC2 (118730331): ras-related C3 botulinum toxin substrate 2 [K07860]
* RAC3 (118704565): ras-related C3 botulinum toxin substrate 3 [K07861]
* NOX1 (118720105): NADPH oxidase 1 [K08008]
* 118720692: cytochrome b-245 light chain [K08009]
* NCF2 (118721554): neutrophil cytosol factor 2 isoform X1 [K08010]
* NCF1 (118702833): neutrophil cytosol factor 1 isoform X1 [K08011]
* GPC1 (118708988): glypican 1 [K08107]
* MEF2A (118704308): myocyte-specific enhancer factor 2A isoform X1 [K09260]
* HSP90B1 (118728357): heat shock protein 90kDa beta [K09487]
* KEAP1 (118731201): kelch-like ECH-associated protein 1 isoform X1 [K10456]
* SUMO2 (118704448): small ubiquitin-related modifier 2 isoform X1 [K12160]
* SUMO1 (118709967): small ubiquitin-related modifier 1 isoform X1 [K12160]
* 118714076: small ubiquitin-related modifier 2-like [K12160]
* 118715796: small ubiquitin-related modifier 2-like [K12160]
* 118723238: small ubiquitin-related modifier 3 isoform X1 [K12160]
* 118730805: small ubiquitin-related modifier 1-like [K12160]
* NPPC (118709877): C-type natriuretic peptide [K12336]
* ARHGEF2 (118721364): Rho guanine nucleotide exchange factor 2 [K12791]
* CAV2 (118711656): caveolin 2 [K12958]
* CAV3 (118715173): caveolin 3 [K12959]
* NOS3 (118704763): nitric oxide synthase, endothelial [K13242; EC 1.14.13.39]
* BMPR1B (118703859): bone morphogenetic protein receptor type-1B [K13578; EC 2.7.11.30]
* ACVR2B (118715493): activin receptor type-2B isoform X1 [K13596; EC 2.7.11.30]
* SQSTM1 (118725939): sequestosome-1 isoform X1 [K14381]
* 118728099: C-C motif chemokine 2-like isoform X1 [K14624]
* 118728100: C-C motif chemokine 2-like [K14624]
* PIAS4 (118731343): E3 SUMO-protein ligase PIAS4 isoform X1 [K16065; EC 2.3.2.27]
* SDC4 (118707482): syndecan 4 [K16338]
* EDN1 (118723875): endothelin-1 [K16366]
* PDGFB (118730335): platelet-derived growth factor subunit B isoform X1 [K17386]
* KLF2 (118706584): Krueppel-like factor 2 [K17845]
* KLF18 (118723123): Kruppel-like factor 18 [K17845]
* PRKCZ (118732016): protein kinase C zeta type isoform X1 [K18952; EC 2.7.11.13]
* DUSP1 (118711557): dual specificity protein phosphatase 1 [K21278; EC 3.1.3.16, 3.1.3.48]
* GSTP1 (118706960): glutathione S-transferase P isoform X1 [K23790; EC 2.5.1.18]

The pathway described above: Fluid shear stress and atherosclerosis - Pipistrellus kuhlii (Kuhl's pipistrelle)
KEGG pathway pkl05418
Class: Human Diseases > Cardiovascular disease
